Organism: Rosistilla oblonga. Proteins placed by automatic annotation (unreviewed entries).

Sub-pathway: pyridoxine 5'-phosphate from D-erythrose 4-phosphate
Step 3 of 5: phosphoserine transaminase (EC 2.6.1.52). Genes: serC (Mal33_09690, A0A518IPH6)
  4-(phosphooxy)-L-threonine + 2-oxoglutarate = (R)-3-hydroxy-2-oxo-4-phosphooxybutanoate + L-glutamate [RHEA:16573]
  O-phospho-L-serine + 2-oxoglutarate = 3-phosphooxypyruvate + L-glutamate [RHEA:14329]
Step 4 of 5: 4-hydroxythreonine-4-phosphate dehydrogenase (EC 1.1.1.262). Genes: pdxA (Mal33_29360, A0A518IV46)
  4-(phosphooxy)-L-threonine + NAD(+) = 3-amino-2-oxopropyl phosphate + CO2 + NADH [RHEA:32275]
Step 5 of 5: pyridoxine 5'-phosphate synthase (EC 2.6.99.2). Genes: pdxJ (Mal33_16890, A0A518IRJ9)
  3-amino-2-oxopropyl phosphate + 1-deoxy-D-xylulose 5-phosphate = pyridoxine 5'-phosphate + phosphate + 2 H2O + H(+) [RHEA:15265]

Pathway: pyridoxine 5'-phosphate biosynthesis (cofactor biosynthesis) in Rosistilla oblonga.
